Pathway: Carbon fixation in photosynthetic organisms - Rhodococcus sp. 008
KEGG pathway rhod00710
Organism: Rhodococcus sp. 008 (Prokaryotes > Bacteria > Actinomycetota > Rhodococcus)
The steps and any description are KEGG's general ones. This genome's genes are matched to them by orthology.
Class: Metabolism > Energy metabolism

CAM (Crassulacean acid metabolism), dark (module M00168, complete in this genome):
Step 1: Phosphoenolpyruvate + CO2 => Oxaloacetate. Orthophosphate + Oxaloacetate <=> H2O + Phosphoenolpyruvate + CO2 (R00345, EC 4.1.1.31). Catalysed by phosphoenolpyruvate carboxylase: AOT96_25325.
Step 2: Oxaloacetate => (S)-Malate. (S)-Malate + NAD+ <=> Oxaloacetate + NADH + H+ (R00342, EC 1.1.1.37). Catalysed by malate dehydrogenase: AOT96_24840.

Reductive pentose phosphate cycle (Calvin cycle) (module M00165, partly present):
Step 1: CO2 + D-Ribulose 1,5-bisphosphate => 3-Phospho-D-glycerate. Reaction R00024. No gene is listed for this step.
Step 2: 3-Phospho-D-glycerate => 3-Phospho-D-glyceroyl phosphate. ATP + 3-Phospho-D-glycerate <=> ADP + 3-Phospho-D-glyceroyl phosphate (R01512, EC 2.7.2.3). Catalysed by phosphoglycerate kinase: pgk (AOT96_25305).
Step 3: 3-Phospho-D-glyceroyl phosphate => D-Glyceraldehyde 3-phosphate. D-Glyceraldehyde 3-phosphate + Orthophosphate + NAD+ <=> 3-Phospho-D-glyceroyl phosphate + NADH + H+ (R01061, EC 1.2.1.12). Catalysed by glyceraldehyde 3-phosphate dehydrogenase (phosphorylating): AOT96_25300.
Step 4: D-Glyceraldehyde 3-phosphate <=> Glycerone phosphate (R01015, EC 5.3.1.1). Catalysed by triosephosphate isomerase (TIM): AOT96_25310.
Step 5: D-Glyceraldehyde 3-phosphate + Glycerone phosphate => D-Fructose 1,6-bisphosphate. D-Fructose 1,6-bisphosphate <=> Glycerone phosphate + D-Glyceraldehyde 3-phosphate (R01068, EC 4.1.2.13). Catalysed by fructose-bisphosphate aldolase, class II: AOT96_17560.
Step 6: D-Fructose 1,6-bisphosphate => D-Fructose 6-phosphate. D-Fructose 1,6-bisphosphate + H2O <=> D-Fructose 6-phosphate + Orthophosphate (R00762, EC 3.1.3.11). Catalysed by fructose-1,6-bisphosphatase II: AOT96_01355.
Step 7: D-Fructose 6-phosphate + D-Glyceraldehyde 3-phosphate <=> D-Erythrose 4-phosphate + D-Xylulose 5-phosphate (R01067, EC 2.2.1.1). Catalysed by transketolase: AOT96_25385.
Step 8: D-Erythrose 4-phosphate + Glycerone phosphate => Sedoheptulose 1,7-bisphosphate. Sedoheptulose 1,7-bisphosphate <=> Glycerone phosphate + D-Erythrose 4-phosphate (R01829, EC 4.1.2.13). Catalysed by fructose-bisphosphate aldolase, class II: AOT96_17560.
Step 9: From the product of step 7: D-Erythrose 4-phosphate + D-Fructose 6-phosphate => Sedoheptulose 7-phosphate + D-Glyceraldehyde 3-phosphate. Sedoheptulose 7-phosphate + D-Glyceraldehyde 3-phosphate <=> D-Erythrose 4-phosphate + D-Fructose 6-phosphate (R08575, EC 2.2.1.2). Catalysed by transaldolase: AOT96_25380.
Step 10: From the product of step 8: Sedoheptulose 1,7-bisphosphate => Sedoheptulose 7-phosphate. Reaction R01845. No gene is listed for this step.
Step 11: Sedoheptulose 7-phosphate + D-Glyceraldehyde 3-phosphate <=> D-Ribose 5-phosphate + D-Xylulose 5-phosphate (R01641, EC 2.2.1.1). Catalysed by transketolase: AOT96_25385.
Step 12: D-Ribose 5-phosphate <=> D-Ribulose 5-phosphate (R01056, EC 5.3.1.6). Catalysed by ribose 5-phosphate isomerase B: AOT96_29465.
Step 13: From the product of step 11: D-Xylulose 5-phosphate => D-Ribulose 5-phosphate. D-Ribulose 5-phosphate <=> D-Xylulose 5-phosphate (R01529, EC 5.1.3.1). Catalysed by ribulose-phosphate 3-epimerase: AOT96_25250.
Step 14: D-Ribulose 5-phosphate => D-Ribulose 1,5-bisphosphate. Reaction R01523. No gene is listed for this step.

Further reactions:
* Pyruvate => Phosphoenolpyruvate. ATP + Pyruvate + Orthophosphate <=> AMP + Phosphoenolpyruvate + Diphosphate (R00206, EC 2.7.9.1). Catalysed by pyruvate, orthophosphate dikinase: AOT96_32140.

Modules complete in this genome:
* CAM (Crassulacean acid metabolism), dark (M00168)
